Pathway: Acarbose and validamycin biosynthesis - Streptomyces lavendulae subsp. lavendulae
KEGG pathway slx00525
Organism: Streptomyces lavendulae subsp. lavendulae (Prokaryotes > Bacteria > Actinomycetota > Streptomyces)
Derived from the reference map by orthology, which does not show that the pathway is active here.
Class: Metabolism > Biosynthesis of other secondary metabolites

[Reactions]
* D-Glucose 1-phosphate => dTDP-glucose. dTTP + D-Glucose 1-phosphate <=> Diphosphate + dTDP-glucose (R02328, EC 2.7.7.24). Catalysed by glucose-1-phosphate thymidylyltransferase: rmlA1 (SLAV_08195), rmlA2 (SLAV_40085), rmlA3 (SLAV_40435).
* dTDP-glucose => dTDP-4-oxo-6-deoxy-D-glucose. dTDP-glucose <=> dTDP-4-oxo-6-deoxy-D-glucose + H2O (R06513, EC 4.2.1.46). Catalysed by dTDP-glucose 4,6-dehydratase: strE2 (SLAV_40185).
